A KEGG organism pathway
Organism: Salimicrobium jeotgali (Prokaryotes > Bacteria > Bacilli > Salimicrobium)
Derived from the reference map by orthology, which does not show that the pathway is active here.

[Genes]
AAV35_005780: DNA polymerase III subunit epsilon [K02342; EC 2.7.7.7]
AAV35_004635: hypothetical protein [K02337; EC 2.7.7.7]
polC (AAV35_006915): PolC-type DNA polymerase III [K03763; EC 2.7.7.7]
AAV35_013570: DNA polymerase III subunit gamma/tau [K02343; EC 2.7.7.7]
AAV35_013515: DNA polymerase III subunit delta' [K02341; EC 2.7.7.7]
AAV35_005350: DNA polymerase III subunit delta [K02340; EC 2.7.7.7]
AAV35_000025: DNA polymerase III subunit beta [K02338; EC 2.7.7.7]
AAV35_000200: replicative DNA helicase [K02314; EC 5.6.2.3]
AAV35_005480: DNA primase [K02316; EC 2.7.7.101]
AAV35_000150: single-stranded DNA-binding protein [K03111]
AAV35_001020: hypothetical protein [K03469; EC 3.1.26.4]
AAV35_006300: hypothetical protein [K03469; EC 3.1.26.4]
AAV35_007155: ribonuclease HII [K03470; EC 3.1.26.4]
AAV35_004805: ribonuclease HIII [K03471; EC 3.1.26.4]
AAV35_004710: DNA polymerase I [K02335; EC 2.7.7.7]
ligA (AAV35_010630): DNA ligase (NAD(+)) LigA [K01972; EC 6.5.1.2]

The pathway described above: DNA replication - Salimicrobium jeotgali
KEGG pathway sje03030
Class: Genetic Information Processing > Replication and repair
